# Carbon fixation in photosynthetic organisms - Reinekea forsetii
KEGG pathway rfo00710
Organism: Reinekea forsetii (Prokaryotes > Bacteria > other Gammaproteobacteria > Reinekea)
The steps and any description are KEGG's general ones. This genome's genes are matched to them by orthology.
Class: Metabolism > Energy metabolism

[Reductive pentose phosphate cycle (Calvin cycle) (module M00165, partly present)]
1. CO2 + D-Ribulose 1,5-bisphosphate => 3-Phospho-D-glycerate. Reaction R00024. No gene is listed for this step.
2. 3-Phospho-D-glycerate => 3-Phospho-D-glyceroyl phosphate. ATP + 3-Phospho-D-glycerate <=> ADP + 3-Phospho-D-glyceroyl phosphate (R01512, EC 2.7.2.3). Catalysed by phosphoglycerate kinase: REIFOR_03213.
3. 3-Phospho-D-glyceroyl phosphate => D-Glyceraldehyde 3-phosphate. D-Glyceraldehyde 3-phosphate + Orthophosphate + NAD+ <=> 3-Phospho-D-glyceroyl phosphate + NADH + H+ (R01061, EC 1.2.1.12). Catalysed by glyceraldehyde 3-phosphate dehydrogenase (phosphorylating): REIFOR_02042, REIFOR_01277, REIFOR_02259.
4. D-Glyceraldehyde 3-phosphate <=> Glycerone phosphate (R01015, EC 5.3.1.1). Catalysed by triosephosphate isomerase (TIM): REIFOR_00476.
5. D-Glyceraldehyde 3-phosphate + Glycerone phosphate => D-Fructose 1,6-bisphosphate. D-Fructose 1,6-bisphosphate <=> Glycerone phosphate + D-Glyceraldehyde 3-phosphate (R01068, EC 4.1.2.13). Catalysed by fructose-bisphosphate aldolase, class II: REIFOR_03212, REIFOR_03262.
6. D-Fructose 1,6-bisphosphate => D-Fructose 6-phosphate. D-Fructose 1,6-bisphosphate + H2O <=> D-Fructose 6-phosphate + Orthophosphate (R00762, EC 3.1.3.11). Catalysed by fructose-1,6-bisphosphatase II: REIFOR_00052; fructose-1,6-bisphosphatase I: REIFOR_00207.
7. D-Fructose 6-phosphate + D-Glyceraldehyde 3-phosphate <=> D-Erythrose 4-phosphate + D-Xylulose 5-phosphate (R01067, EC 2.2.1.1). Catalysed by transketolase: REIFOR_00073.
8. D-Erythrose 4-phosphate + Glycerone phosphate => Sedoheptulose 1,7-bisphosphate. Sedoheptulose 1,7-bisphosphate <=> Glycerone phosphate + D-Erythrose 4-phosphate (R01829, EC 4.1.2.13). Catalysed by fructose-bisphosphate aldolase, class II: REIFOR_03212, REIFOR_03262.
9. From the product of step 7: D-Erythrose 4-phosphate + D-Fructose 6-phosphate => Sedoheptulose 7-phosphate + D-Glyceraldehyde 3-phosphate. Sedoheptulose 7-phosphate + D-Glyceraldehyde 3-phosphate <=> D-Erythrose 4-phosphate + D-Fructose 6-phosphate (R08575, EC 2.2.1.2). Catalysed by transaldolase: REIFOR_01386, REIFOR_00793.
10. From the product of step 8: Sedoheptulose 1,7-bisphosphate => Sedoheptulose 7-phosphate. Reaction R01845. No gene is listed for this step.
11. Sedoheptulose 7-phosphate + D-Glyceraldehyde 3-phosphate <=> D-Ribose 5-phosphate + D-Xylulose 5-phosphate (R01641, EC 2.2.1.1). Catalysed by transketolase: REIFOR_00073.
12. D-Ribose 5-phosphate <=> D-Ribulose 5-phosphate (R01056, EC 5.3.1.6). Catalysed by ribose 5-phosphate isomerase A: REIFOR_03186.
13. From the product of step 11: D-Xylulose 5-phosphate => D-Ribulose 5-phosphate. D-Ribulose 5-phosphate <=> D-Xylulose 5-phosphate (R01529, EC 5.1.3.1). Catalysed by ribulose-phosphate 3-epimerase: REIFOR_03003.
14. D-Ribulose 5-phosphate => D-Ribulose 1,5-bisphosphate. Reaction R01523. No gene is listed for this step.

[C4-dicarboxylic acid cycle, phosphoenolpyruvate carboxykinase type (module M00170, partly present)]
1. Phosphoenolpyruvate => Oxaloacetate. Orthophosphate + Oxaloacetate <=> H2O + Phosphoenolpyruvate + CO2 (R00345, EC 4.1.1.31). Catalysed by phosphoenolpyruvate carboxylase: REIFOR_01874.
2. Oxaloacetate <=> L-Aspartate. Reaction R00355. No gene is listed for this step.
3. L-Aspartate <=> Oxaloacetate. Reaction R00355. No gene is listed for this step.
4. Oxaloacetate => Phosphoenolpyruvate. ATP + Oxaloacetate <=> ADP + Phosphoenolpyruvate + CO2 (R00341, EC 4.1.1.49). Catalysed by phosphoenolpyruvate carboxykinase (ATP): REIFOR_00524.

[Further reactions]
- (S)-Malate <=> Pyruvate + CO2. (S)-Malate + NADP+ <=> Pyruvate + CO2 + NADPH + H+ (R00216, EC 1.1.1.40). Catalysed by malate dehydrogenase (oxaloacetate-decarboxylating)(NADP+): REIFOR_02844.
